L-methionine biosynthesis via de novo pathway in Candidatus Syntropharchaeum caldarium

Class: Amino-acid biosynthesis. Proteins placed by automatic annotation (unreviewed entries).

Sub-pathway: L-homoserine from L-aspartate
Step 1 of 3: aspartate kinase (EC 2.7.2.4). Genes: SCAL_000678 (A0A1F2P9U1)
  L-aspartate + ATP = 4-phospho-L-aspartate + ADP [RHEA:23776]
Step 2 of 3: aspartate-semialdehyde dehydrogenase (EC 1.2.1.11). Genes: asd (SCAL_000608, A0A1F2P9M6)
  L-aspartate 4-semialdehyde + phosphate + NADP(+) = 4-phospho-L-aspartate + NADPH + H(+) [RHEA:24284]

Sub-pathway: O-acetyl-L-homoserine from L-homoserine
Step 1 of 1: homoserine O-acetyltransferase (EC 2.3.1.31). Genes: metXA (SCAL_001226, A0A1F2PAX5)
  L-homoserine + acetyl-CoA = O-acetyl-L-homoserine + CoA [RHEA:13701]

Not placed at a step:
Other members. Genes: SCAL_000112 (A0A1F2PCR9)
